UMP biosynthesis via salvage pathway in Penicillium vulpinum

Class: Pyrimidine metabolism. Proteins placed by automatic annotation (unreviewed entries).

Sub-pathway: UMP from uridine
Step 1 of 1: uridine/cytidine kinase (EC 2.7.1.48). Genes: PENVUL_c055G06579 (A0A1V6RFK9)
  uridine + ATP = UMP + ADP + H(+) [RHEA:16825]
  cytidine + ATP = CMP + ADP + H(+) [RHEA:24674]
